Alpha-ribazole biosynthesis in Chitinophaga arvensicola

Class: Nucleoside biosynthesis. Proteins placed by automatic annotation (unreviewed entries).

Sub-pathway: alpha-ribazole from 5,6-dimethylbenzimidazole
Step 1 of 2: nicotinate-nucleotide--dimethylbenzimidazole phosphoribosyltransferase (EC 2.4.2.21). Genes: cobT (SAMN04488122_0272, A0A1I0NN69)
  5,6-dimethylbenzimidazole + nicotinate beta-D-ribonucleotide = alpha-ribazole 5'-phosphate + nicotinate + H(+) [RHEA:11196]
